CERS2
Organism: Homo sapiens
Evidence: text mining, prediction, high-throughput screens or automatic expansion of pathway diagrams; not curated as such by hand
Identifier: Q96G23
Protein name: Ceramide synthase 2

Text-mined or predicted regulation:
Transcription factors without a cited paper, each regulates transcription of CERS2: CEBPA, E2F4, EGR1, ESR1, ETS1, FOS, FOXA1, GATA3, MITF, STAT1, TFAP2C [PAZAR, DoRothEA confidence D]; CTCF [ENCODE-proximal, PAZAR, DoRothEA confidence D]; HNF4A [JASPAR, PAZAR, DoRothEA confidence C]; IRF9, MBD3, SMAD5, TGIF2 [ReMap, DoRothEA confidence D]